Cholesterol biosynthesis in Cyphomyrmex costatus

Class: Steroid biosynthesis. Proteins placed by automatic annotation (unreviewed entries).

Member: diphosphomevalonate decarboxylase (EC 4.1.1.33). Genes: ALC62_14844 (A0A195C0M6)
  (R)-5-diphosphomevalonate + ATP = isopentenyl diphosphate + ADP + CO2 + phosphate [RHEA:23732]
